One subsystem of 71388.4 (emmamglass/ProbioticsAndWomensHealth), a genome-scale metabolic model of Vibrio halioticoli: 15 reactions and 24 genes.
The model file names no subsystems; reactions are grouped by the subsystem or pathway that their identifiers have in BiGG, VMH, KEGG or MetaCyc, so a group may be only a fragment of its pathway.
Identifiers like cale:FDN13_06035 are KEGG genes, often of other species, which seem to stand in for this genome's matching genes.

- (3S)-3-Hydroxyadipyl-CoA + NAD <=> NADH + H+ + 3-Oxoadipyl-CoA in the cytosol. 3-Hydroxyadipyl-Coa Dehydrogenase (EC 1.1.1.157, 1.1.1.35), encoded by cale:FDN13_06035 or vbr:A6E01_12975 or vbr:A6E01_08575.
- Acetyl-CoA + Succinyl-CoA <=> 3-Oxoadipyl-CoA + CoA in the cytosol. Succinyl-CoA:acetyl-CoA C-acyltransferase (EC 2.3.1.-, 2.3.1.16, 2.3.1.174), encoded by vbr:A6E01_08580 or vbr:A6E01_12980.
- (E)-Cinnamate + NADH + H+ <=> Phenylpropanoate + NAD in the cytosol. Phenylpropanoate:NAD+ delta2-oxidoreductase (EC 1.3.1.31), encoded by cck:Ccar_03860.
- L-Glutamate + Phenylpyruvate <=> 2-Oxoglutarate + L-Phenylalanine in the cytosol. Phenylalanine Transaminase (EC 2.6.1.1, 2.6.1.5, 2.6.1.57), encoded by vbr:A6E01_05280 or vbr:A6E01_16095 or vbr:A6E01_13505 or vbr:A6E01_07015.
- NAD + CoA + Acetaldehyde <=> NADH + Acetyl-CoA + H+ in the cytosol. Acetaldehyde Dehydrogenase (Acetylating) (EC 1.2.1.10), encoded by vcc:FAZ90_04830.
- (5Z)-7-carboxy-3-oxohept-5-enoyl-CoA + CoA <=> Acetyl-CoA + 5-Carboxy-2-pentenoyl-CoA in the cytosol. 3-oxo-5,6-dehydrosuberyl-CoA thiolase (EC 2.3.1.16), encoded by aalg:AREALGSMS7_02917.
- (3S)-3-Hydroxyadipyl-CoA <=> 5-Carboxy-2-pentenoyl-CoA + H2O in the cytosol. 2,3-Dehydroadipyl-Coa Hydratase (EC 4.2.1.17), encoded by dex:HWD60_13890 or vbr:A6E01_12975 or vbr:A6E01_08575.
- 2-Oxepin-2(3H)-ylideneacetyl-CoA => 2-(1,2-Epoxy-1,2-dihydrophenyl)acetyl-CoA in the cytosol. 2-(1,2-Epoxy-1,2-Dihydrophenyl)Acetyl-Coa Isomerase (EC 5.3.3.18), encoded by aalg:AREALGSMS7_02917.
- 2-Phenylacetamide + H2O + H+ <=> NH3 + PACT in the cytosol. 2-phenylacetamide amidohydrolase (EC 3.5.1.4), encoded by lagg:B0E33_10030 or bbe:BBR47_52900.
- PACT + ATP + CoA => PPi + AMP + 2 H+ + Phenylacetyl-CoA in the cytosol. Phenylacetate-Coa Ligase (EC 6.2.1.30), encoded by dwd:DSCW_47150 or dalk:DSCA_28400 or dba:Dbac_1405.
- 2 Chinone + Phenylacetyl-CoA + H2O <=> Phenylglyoxylyl-CoA + 2 Quinol in the cytosol. phenylacetyl-CoA:quinone oxidoreductase (EC 1.17.5.1), encoded by tak:Tharo_0099 or acom:CEW83_03760.
- H2O + Phenylglyoxylyl-CoA => Benzoylformate + CoA + H+ in the cytosol. phenylglyoxylyl-CoA hydrolase (EC 3.1.2.25), encoded by tak:Tharo_0099 or acom:CEW83_03760.
- NADPH + O2 + H+ + Phenylacetyl-CoA => 2-(1,2-Epoxy-1,2-dihydrophenyl)acetyl-CoA + H2O + NADP in the cytosol. Phenylacetyl-Coa:Oxygen Oxidoreductase (1,2-Epoxidizing) (EC 1.14.13.149), encoded by este:HNV03_04910 or fli:Fleli_0455.
- Oxopent-4-enoate + H2O <=> 4-Hydroxy-2-oxovalerate in the cytosol. 2-oxopent-4-enoate hydratase (EC 4.2.1.80), encoded by vbr:A6E01_16570.
- Phenethylamine + H2O + O2 => alpha-Tolualdehyde + NH3 + H2O2 in the cytosol. Aminephen-Rxn.P (EC 1.4.3.21, 1.4.3.4, 1.4.3.6), encoded by exm:U719_08310.

Genes: vbr:A6E01_08580, vbr:A6E01_12980, cale:FDN13_06035, vbr:A6E01_12975, vbr:A6E01_08575, cck:Ccar_03860, tak:Tharo_0099, acom:CEW83_03760, dwd:DSCW_47150, dalk:DSCA_28400, dba:Dbac_1405, vbr:A6E01_05280, vbr:A6E01_16095, vbr:A6E01_13505, vbr:A6E01_07015, vcc:FAZ90_04830, dex:HWD60_13890, este:HNV03_04910, fli:Fleli_0455, aalg:AREALGSMS7_02917, lagg:B0E33_10030, bbe:BBR47_52900, vbr:A6E01_16570, exm:U719_08310

Subsystem: Phenylalanine metabolism